Amino sugar and nucleotide sugar metabolism - Sphingomonas panacisoli
KEGG pathway spai00520
Organism: Sphingomonas panacisoli (Prokaryotes > Bacteria > Alphaproteobacteria > Sphingomonas)
Projected from a reference pathway through KEGG orthologs, so not all of it need apply to this organism.
Only part of this genome's gene assignments is listed here.
Class: Metabolism > Glycan biosynthesis and metabolism

## UDP-MurNAc biosynthesis, Fru-6P => UDP-MurNAc (module M00995, complete in this genome)
(1) D-Fructose 6-phosphate => D-Glucosamine 6-phosphate. L-Glutamine + D-Fructose 6-phosphate <=> L-Glutamate + D-Glucosamine 6-phosphate (R00768, EC 2.6.1.16). Catalysed by glutamine---fructose-6-phosphate transaminase (isomerizing): glmS (FPZ24_06245), FPZ24_15880.
(2) D-Glucosamine 6-phosphate <=> alpha-D-Glucosamine 1-phosphate. alpha-D-Glucosamine 1-phosphate <=> D-Glucosamine 6-phosphate (R02060, EC 5.4.2.10). Catalysed by phosphoglucosamine mutase: FPZ24_16180.
(3) alpha-D-Glucosamine 1-phosphate => N-Acetyl-alpha-D-glucosamine 1-phosphate. Acetyl-CoA + alpha-D-Glucosamine 1-phosphate <=> CoA + N-Acetyl-alpha-D-glucosamine 1-phosphate (R05332, EC 2.3.1.157). Catalysed by bifunctional UDP-N-acetylglucosamine pyrophosphorylase / glucosamine-1-phosphate N-acetyltransferase: glmU (FPZ24_06225).
(4) N-Acetyl-alpha-D-glucosamine 1-phosphate => UDP-N-acetyl-alpha-D-glucosamine. UTP + N-Acetyl-alpha-D-glucosamine 1-phosphate <=> Diphosphate + UDP-N-acetyl-alpha-D-glucosamine (R00416, EC 2.7.7.23). Catalysed by bifunctional UDP-N-acetylglucosamine pyrophosphorylase / glucosamine-1-phosphate N-acetyltransferase: glmU.
(5) UDP-N-acetyl-alpha-D-glucosamine => UDP-N-acetyl-3-(1-carboxyvinyl)-D-glucosamine. Phosphoenolpyruvate + UDP-N-acetyl-alpha-D-glucosamine <=> UDP-N-acetyl-3-(1-carboxyvinyl)-D-glucosamine + Orthophosphate (R00660, EC 2.5.1.7). Catalysed by UDP-N-acetylglucosamine 1-carboxyvinyltransferase: murA (FPZ24_14080).
(6) UDP-N-acetyl-3-(1-carboxyvinyl)-D-glucosamine => UDP-N-acetylmuramate. UDP-N-acetylmuramate + NAD+ <=> UDP-N-acetyl-3-(1-carboxyvinyl)-D-glucosamine + NADH + H+ (R03191, EC 1.3.1.98). Catalysed by UDP-N-acetylmuramate dehydrogenase: murB (FPZ24_11175). Alternatively: UDP-N-acetylmuramate + NADP+ <=> UDP-N-acetyl-3-(1-carboxyvinyl)-D-glucosamine + NADPH + H+ (R03192, EC 1.3.1.98). Catalysed by UDP-N-acetylmuramate dehydrogenase: murB.

## GDP-Man biosynthesis, Fru-6P => GDP-Man (module M01000, complete in this genome)
(1) D-Fructose 6-phosphate <=> D-Mannose 6-phosphate. D-Mannose 6-phosphate <=> D-Fructose 6-phosphate (R00772, EC 5.3.1.8). Catalysed by mannose-6-phosphate isomerase: FPZ24_02235.
(2) D-Mannose 6-phosphate <=> D-Mannose 1-phosphate (R01818, EC 5.4.2.8). Catalysed by phosphomannomutase: FPZ24_16495.
(3) D-Mannose 1-phosphate <=> GDP-mannose. GTP + D-Mannose 1-phosphate <=> Diphosphate + GDP-mannose (R00885, EC 2.7.7.13). Catalysed by mannose-1-phosphate guanylyltransferase: FPZ24_03525.

## UDP-GlcA/GalA biosynthesis, UDP-Glc => UDP-GlcA => UDP-GalA (module M00999, complete in this genome)
(1) UDP-glucose => UDP-glucuronate. UDP-glucose + H2O + 2 NAD+ <=> UDP-glucuronate + 2 NADH + 2 H+ (R00286, EC 1.1.1.22). Catalysed by UDPglucose 6-dehydrogenase: FPZ24_15340.
(2) UDP-glucuronate <=> UDP-D-galacturonate (R01385, EC 5.1.3.6). Catalysed by UDP-glucuronate 4-epimerase: FPZ24_05340.

## UDP-Glc biosynthesis, Glc => UDP-Glc (module M00549, partly present)
(1) alpha-D-Glucose => alpha-D-Glucose 6-phosphate. ATP + alpha-D-Glucose <=> ADP + alpha-D-Glucose 6-phosphate (R01786, EC 2.7.1.2). Catalysed by glucokinase: glk (FPZ24_09025).
(2) alpha-D-Glucose 6-phosphate <=> D-Glucose 1-phosphate. Reaction R00959.
(3) D-Glucose 1-phosphate <=> UDP-glucose. UTP + D-Glucose 1-phosphate <=> Diphosphate + UDP-glucose (R00289, EC 2.7.7.9). Catalysed by UTP--glucose-1-phosphate uridylyltransferase: galU (FPZ24_05350).

## UDP-MurNAc biosynthesis, anhMurNAc => UDP-MurNAc (module M00996, partly present)
(1) 1,6-Anhydro-N-acetyl-beta-muramate => N-Acetylmuramic acid 6-phosphate. Reaction R12755.
(2) N-Acetylmuramic acid 6-phosphate => N-Acetylmuramate. Reaction R11785.
(3) N-Acetylmuramate => N-Acetylmuramic acid alpha-1-phosphate. N-Acetylmuramate + ATP <=> N-Acetylmuramic acid alpha-1-phosphate + ADP (R11024, EC 2.7.1.221). Catalysed by N-acetylmuramate 1-kinase: FPZ24_07935.
(4) N-Acetylmuramic acid alpha-1-phosphate => UDP-N-acetylmuramate. N-Acetylmuramic acid alpha-1-phosphate + UTP <=> UDP-N-acetylmuramate + Diphosphate (R11025, EC 2.7.7.99). Catalysed by N-acetyl-alpha-D-muramate 1-phosphate uridylyltransferase: FPZ24_07940.

## Further reactions
* UDP-glucuronate => UDP-D-xylose. UDP-glucuronate <=> UDP-D-xylose + CO2 (R01384, EC 4.1.1.35). Catalysed by UDP-glucuronate decarboxylase: FPZ24_11670.
* UDP-glucose <=> UDP-alpha-D-galactose (R00291, EC 5.1.3.2). Catalysed by UDP-glucose 4-epimerase: galE (FPZ24_16230).
* UDP-N-acetyl-alpha-D-glucosamine <=> UDP-N-acetyl-D-mannosamine (R00420, EC 5.1.3.14). Catalysed by UDP-N-acetylglucosamine 2-epimerase (non-hydrolysing): FPZ24_05345.
* N-Acetyl-D-glucosamine 6-phosphate => D-Glucosamine 6-phosphate. N-Acetyl-D-glucosamine 6-phosphate + H2O <=> D-Glucosamine 6-phosphate + Acetate (R02059, EC 3.5.1.25). Catalysed by N-acetylglucosamine-6-phosphate deacetylase: nagA (FPZ24_15885).
* N-Acetyl-D-glucosamine => N-Acetyl-D-glucosamine 6-phosphate. Protein N(pi)-phospho-L-histidine + N-Acetyl-D-glucosamine <=> Protein histidine + N-Acetyl-D-glucosamine 6-phosphate (R05199, EC 2.7.1.193). Catalysed by N-acetylglucosamine PTS system EIICBA or EIICB component: FPZ24_15850.
* N-Acetyl-D-glucosamine => N-Acetyl-alpha-D-glucosamine 1-phosphate. N-Acetyl-D-glucosamine + ATP <=> N-Acetyl-alpha-D-glucosamine 1-phosphate + ADP (R08968, EC 2.7.1.162, 2.7.1.-). Catalysed by N-acetylmuramate 1-kinase: FPZ24_07935.
* Chitobiose => N-Acetyl-D-glucosamine. Chitobiose + H2O <=> 2 N-Acetyl-D-glucosamine (R00022, EC 3.2.1.52). Catalysed by beta-N-acetylhexosaminidase: FPZ24_11120; hexosaminidase: FPZ24_15860.
* alpha-D-Glucose 6-phosphate <=> beta-D-Fructose 6-phosphate (R02740, EC 5.3.1.9). Catalysed by glucose-6-phosphate isomerase: FPZ24_01070.
* alpha-D-Glucose 6-phosphate <=> D-Fructose 6-phosphate (R13199, EC 5.3.1.9). Catalysed by glucose-6-phosphate isomerase: FPZ24_01070.
* D-Glucose 1-phosphate => dTDP-glucose. dTTP + D-Glucose 1-phosphate <=> Diphosphate + dTDP-glucose (R02328, EC 2.7.7.24). Catalysed by glucose-1-phosphate thymidylyltransferase: rfbA (FPZ24_05120).
* D-Mannose => D-Mannose 6-phosphate. Protein N(pi)-phospho-L-histidine + D-Mannose <=> Protein histidine + D-Mannose 6-phosphate (R02630, EC 2.7.1.191). Catalysed by mannose PTS system EIIA component: FPZ24_08805.
* D-Fructose => D-Fructose 6-phosphate. ATP + D-Fructose <=> ADP + D-Fructose 6-phosphate (R00760, EC 2.7.1.4). Catalysed by fructokinase: FPZ24_11705.

## Modules complete in this genome
* UDP-GlcNAc biosynthesis, prokaryotes, Fru-6P => UDP-GlcNAc (M00909)
* UDP-MurNAc biosynthesis, Fru-6P => UDP-MurNAc (M00995)
* UDP-GlcA/GalA biosynthesis, UDP-Glc => UDP-GlcA => UDP-GalA (M00999)
* GDP-Man biosynthesis, Fru-6P => GDP-Man (M01000)
